Pathway: Arginine biosynthesis - Plasmodium vinckei vinckei
KEGG pathway pvv00220
Organism: Plasmodium vinckei vinckei (Eukaryotes > Protists > Alveolates > Apicomplexans)
The steps and any description are KEGG's general ones. This genome's genes are matched to them by orthology.
Class: Metabolism > Amino acid metabolism

Reactions
* Ammonia => L-Glutamine. ATP + L-Glutamate + Ammonia <=> ADP + Orthophosphate + L-Glutamine (R00253, EC 6.3.1.2). Catalysed by glutamine synthetase: PVVCY_0802100.
* L-Glutamine => Carbamoyl phosphate. 2 ATP + L-Glutamine + HCO3- + H2O <=> 2 ADP + Orthophosphate + L-Glutamate + Carbamoyl phosphate (R00575, EC 6.3.5.5). Catalysed by carbamoyl-phosphate synthase: PVVCY_1400840.
* L-Arginine => L-Ornithine + Urea. L-Arginine + H2O <=> L-Ornithine + Urea (R00551, EC 3.5.3.1). Catalysed by arginase: PVVCY_0401590.
* L-Glutamate <=> Ammonia. L-Glutamate + NAD+ + H2O <=> 2-Oxoglutarate + Ammonia + NADH + H+ (R00243, EC 1.4.1.2). Catalysed by glutamate dehydrogenase: PVVCY_1202920.
* L-Glutamate <=> Ammonia. L-Glutamate + NADP+ + H2O <=> 2-Oxoglutarate + Ammonia + NADPH + H+ (R00248, EC 1.4.1.4). Catalysed by glutamate dehydrogenase (NADP+): PVVCY_1001880, PVVCY_1003150.
* L-Glutamine => Ammonia. L-Glutamine + H2O <=> L-Glutamate + Ammonia (R00256, EC 6.3.5.5). Catalysed by carbamoyl-phosphate synthase: PVVCY_1400840.
* 2-Oxoglutarate => L-Glutamate. L-Aspartate + 2-Oxoglutarate <=> Oxaloacetate + L-Glutamate (R00355, EC 2.6.1.1). Catalysed by aspartate aminotransferase, mitochondrial: PVVCY_0300320.
